Organism: Muriicola soli. Proteins placed by automatic annotation (unreviewed entries).

Sub-pathway: CoA from (R)-pantothenate
Step 1 of 5: pantothenate kinase (EC 2.7.1.33). Genes: coaX (EQY75_11060, A0A411EBX8)
  (R)-pantothenate + ATP = (R)-4'-phosphopantothenate + ADP + H(+) [RHEA:16373]
Step 3 of 5: phosphopantothenoylcysteine decarboxylase (EC 4.1.1.36); phosphopantothenate--cysteine ligase (CTP) (EC 6.3.2.5). Genes: coaBC (EQY75_07420, A0A411E9J9)
  N-[(R)-4-phosphopantothenoyl]-L-cysteine + H(+) = (R)-4'-phosphopantetheine + CO2 [RHEA:16793]
  (R)-4'-phosphopantothenate + L-cysteine + CTP = N-[(R)-4-phosphopantothenoyl]-L-cysteine + CMP + diphosphate + H(+) [RHEA:19397]
Step 4 of 5: pantetheine-phosphate adenylyltransferase (EC 2.7.7.3). Genes: coaD (EQY75_02520, A0A411E743)
  (R)-4'-phosphopantetheine + ATP + H(+) = 3'-dephospho-CoA + diphosphate [RHEA:19801]
Step 5 of 5: dephospho-CoA kinase (EC 2.7.1.24). Genes: coaE (EQY75_07390, A0A411E9Z1)
  3'-dephospho-CoA + ATP = ADP + CoA + H(+) [RHEA:18245]

Pathway: coenzyme A biosynthesis (cofactor biosynthesis) in Muriicola soli.
